Regulon: ONIVA04G04750 targets
Species: Oryza nivara
Database: PlantRegMap
Method: promoter scan with the factor's binding motif, no further support

Genes with the motif in their promoter (857):
ONIVA06G05550, ONIVA10G00140, ONIVA07G03920, ONIVA05G04330, ONIVA05G29340, EPlONIG00000000475, ONIVA11G02820, ONIVA10G06800, ONIVA05G02640, ONIVA08G18240, ONIVA01G19120, ONIVA02G07470, ONIVA06G02210, ONIVA05G26380, ONIVA12G16420, ONIVA12G01840, ONIVA12G16410, ONIVA02G22080, EPlONIG00000000465, ONIVA08G07980, ONIVA06G12360, ONIVA05G13780, ONIVA04G00820, ONIVA05G24310, ONIVA05G18220,
ONIVA11G06930, ONIVA10G18310, ONIVA04G17560, ONIVA05G05590, ONIVA10G08670, ONIVA11G17780, ONIVA09G01700, ONIVA10G12390, ONIVA04G07350, ONIVA10G09810, ONIVA08G25750, ONIVA01G16610, ONIVA07G16710, ONIVA07G12090, EPlONIG00000001833, ONIVA05G14070, ONIVA05G09400, ONIVA03G07570, ONIVA01G06350, ONIVA07G17860, ONIVA02G09790, ONIVA01G47760, ONIVA06G02200, ONIVA01G04720, ONIVA12G08990,
ONIVA07G26120, ONIVA01G07850, ONIVA04G02160, ONIVA09G08750, ONIVA01G10980, ONIVA05G15100, ONIVA01G45010, ONIVA08G26470, ONIVA03G12350, ONIVA08G17010, ONIVA01G09280, ONIVA03G23030, ONIVA02G12650, ONIVA11G07170, ONIVA04G02190, ONIVA07G05780, ONIVA06G12930, ONIVA09G00970, ONIVA03G09630, ONIVA02G09810, ONIVA10G08890, ONIVA01G17180, ONIVA10G10090, ONIVA11G22960, ONIVA04G02270,
ONIVA12G04860, ONIVA10G20510, ONIVA02G04110, ONIVA03G12570, ONIVA02G20200, ONIVA05G05570, ONIVA01G23100, ONIVA02G07140, ONIVA04G18100, ONIVA02G32850, ONIVA07G15210, ONIVA07G26970, ONIVA09G17030, ONIVA07G26040, ONIVA01G35290, ONIVA05G12930, ONIVA07G12000, ONIVA10G17090, ONIVA05G15190, EPlONIG00000001956, ONIVA11G13700, ONIVA06G02710, ONIVA04G00310, ONIVA06G06790, ONIVA12G11450,
ONIVA06G14950, ONIVA02G29180, ONIVA06G15190, ONIVA09G04260, ONIVA10G19700, ONIVA03G03760, ONIVA03G19010, ONIVA09G19860, ONIVA12G01360, ONIVA11G15450, ONIVA01G15740, ONIVA05G16850, ONIVA09G11390, ONIVA07G00760, ONIVA02G18010, ONIVA03G43690, ONIVA08G05950, ONIVA11G09530, ONIVA01G20140, ONIVA01G47770, ONIVA01G50750, ONIVA09G08470, ONIVA01G37670, ONIVA01G08030, ONIVA04G26580,
ONIVA04G26610, ONIVA11G20580, ONIVA02G24950, EPlONIG00000000352, ONIVA02G19130, ONIVA04G02180, ONIVA11G12000, ONIVA03G11860, ONIVA09G10010, ONIVA02G19620, ONIVA08G23100, ONIVA03G26390, ONIVA03G31030, ONIVA03G09470, EPlONIG00000000954, ONIVA07G08450, ONIVA02G35170, ONIVA06G25620, ONIVA03G38660, ONIVA03G32730, ONIVA10G00090, ONIVA11G17950, ONIVA08G12920, ONIVA05G02780, ONIVA07G22700,
ONIVA02G30230, ONIVA04G16270, ONIVA02G05470, ONIVA11G20980, ONIVA01G42590, ONIVA06G27380, ONIVA10G09160, ONIVA03G21850, ONIVA04G28100, ONIVA10G20800, ONIVA05G00800, ONIVA02G14310, ONIVA12G13100, ONIVA12G09950, ONIVA10G00570, ONIVA10G20490, ONIVA04G21420, ONIVA11G07830, ONIVA08G11400, ONIVA06G10180, ONIVA12G18790, ONIVA03G18400, ONIVA08G09420, ONIVA06G13940, ONIVA07G09420,
ONIVA09G10470, ONIVA12G16930, ONIVA07G00290, ONIVA12G18870, EPlONIG00000001545, ONIVA01G24580, ONIVA07G12850, ONIVA04G14070, ONIVA10G19360, ONIVA09G04540, ONIVA02G38950, ONIVA01G07360, ONIVA01G32120, ONIVA01G04990, ONIVA08G07830, ONIVA03G34730, ONIVA10G12980, ONIVA08G19990, ONIVA05G20810, ONIVA05G14050, ONIVA04G04640, ONIVA08G26970, ONIVA05G30210, ONIVA12G08000, ONIVA03G01680,
ONIVA02G22410, ONIVA10G11050, ONIVA10G18080, ONIVA01G50910, ONIVA03G16720, ONIVA10G14470, ONIVA08G23530, ONIVA02G03480, ONIVA06G09570, ONIVA05G20050, ONIVA08G09660, ONIVA06G04600, ONIVA06G28520, ONIVA06G04960, ONIVA03G21750, ONIVA05G06860, EPlONIG00000000004, ONIVA10G18740, ONIVA01G24630, ONIVA12G17390, ONIVA07G23680, ONIVA11G10630, ONIVA01G26290, ONIVA03G41580, ONIVA02G24910,
ONIVA07G21420, ONIVA08G10670, ONIVA03G25980, ONIVA08G11720, ONIVA12G15550, ONIVA09G03280, ONIVA03G31340, ONIVA07G23160, ONIVA12G15540, ONIVA01G25860, ONIVA02G06010, ONIVA12G13610, ONIVA04G13100, ONIVA03G19540, ONIVA07G16890, ONIVA05G07580, ONIVA01G18910, ONIVA02G24730, ONIVA03G07900, ONIVA09G15500, ONIVA01G36770, ONIVA01G15480, ONIVA02G24180, ONIVA01G44570, ONIVA08G18580,
ONIVA01G12250, ONIVA10G20700, ONIVA07G14110, ONIVA12G17760, ONIVA10G00230, ONIVA05G02400, ONIVA01G43440, ONIVA10G12970, ONIVA04G22640, ONIVA03G43020, EPlONIG00000001217, ONIVA10G14920, ONIVA02G16710, ONIVA04G23130, EPlONIG00000001468, ONIVA02G36420, ONIVA03G02010, ONIVA01G20030, ONIVA02G10110, ONIVA10G01950, ONIVA03G21400, ONIVA01G42630, ONIVA12G02110, ONIVA08G23030, ONIVA10G03110,
ONIVA10G18500, ONIVA02G20940, ONIVA01G45390, ONIVA11G11630, ONIVA06G04650, ONIVA06G02900, ONIVA02G23070, ONIVA07G05560, ONIVA11G22020, ONIVA01G25610, ONIVA01G01200, ONIVA05G06600, ONIVA05G14690, ONIVA03G30300, ONIVA08G17030, ONIVA08G04780, ONIVA02G13180, ONIVA12G03980, ONIVA01G39990, ONIVA07G09870, ONIVA08G03740, ONIVA07G14030, ONIVA04G20670, ONIVA06G09060, ONIVA10G08770,
ONIVA02G22010, ONIVA01G16570, ONIVA07G10560, ONIVA11G14000, ONIVA02G17480, ONIVA05G14870, ONIVA01G38770, ONIVA04G05650, ONIVA11G09240, ONIVA01G22570, ONIVA11G09120, ONIVA06G05740, ONIVA06G13690, ONIVA06G10170, ONIVA07G19900, ONIVA12G10840, ONIVA12G13260, ONIVA05G15260, ONIVA02G11300, ONIVA03G08520, ONIVA03G09250, ONIVA03G32780, ONIVA02G30470, ONIVA08G04700, ONIVA11G09030,
ONIVA02G13860, ONIVA04G21540, ONIVA11G09510, ONIVA07G23260, ONIVA04G05900, ONIVA06G13610, ONIVA12G04330, ONIVA02G09470, ONIVA08G04200, ONIVA03G17000, ONIVA12G03110, ONIVA03G34720, ONIVA12G00760, ONIVA08G06330, ONIVA04G14970, ONIVA10G01550, ONIVA01G14060, ONIVA02G04380, ONIVA11G07420, ONIVA01G01290, ONIVA05G14940, ONIVA05G12640, ONIVA03G08100, ONIVA11G16160, ONIVA01G10630,
ONIVA06G25830, ONIVA07G08770, ONIVA03G18170, ONIVA01G12150, ONIVA03G40020, ONIVA03G21870, ONIVA09G17390, ONIVA10G11420, ONIVA09G00100, ONIVA01G30980, ONIVA11G04920, ONIVA05G10120, ONIVA01G24610, ONIVA07G11990, ONIVA11G08250, ONIVA03G21470, ONIVA09G19850, ONIVA04G26790, ONIVA01G16360, ONIVA01G17340, ONIVA07G12970, ONIVA07G03780, ONIVA08G08780, ONIVA04G19420, ONIVA02G02940,
ONIVA01G39940, ONIVA05G25130, ONIVA07G05800, ONIVA06G27340, ONIVA03G34820, ONIVA12G10180, ONIVA01G01980, ONIVA01G19150, ONIVA05G20040, ONIVA11G07790, ONIVA04G15730, ONIVA07G01290, ONIVA12G10830, ONIVA06G02370, ONIVA12G15380, ONIVA04G22560, ONIVA09G15930, ONIVA04G24490, ONIVA01G22010, ONIVA03G31450, EPlONIG00000001680, ONIVA02G07520, ONIVA08G08950, ONIVA05G09640, ONIVA01G20130,
ONIVA07G13760, ONIVA07G11790, ONIVA01G40540, ONIVA05G00510, ONIVA02G23730, ONIVA09G04290, ONIVA07G13260, ONIVA07G01270, ONIVA08G17540, ONIVA11G07340, ONIVA03G39540, ONIVA04G08720, ONIVA06G10400, ONIVA03G03160, ONIVA06G13190, EPlONIG00000000890, ONIVA03G05510, EPlONIG00000000171, ONIVA06G21530, ONIVA01G06910, ONIVA09G04640, ONIVA08G06800, ONIVA11G18340, ONIVA01G26460, ONIVA03G02690,
ONIVA02G40790, ONIVA03G27750, ONIVA01G24800, ONIVA01G33370, ONIVA01G39760, ONIVA03G25750, ONIVA02G39430, ONIVA04G23940, ONIVA01G48170, ONIVA04G04570, ONIVA08G23370, ONIVA09G16050, ONIVA08G02500, ONIVA03G23860, ONIVA01G03960, ONIVA07G11070, ONIVA08G05360, ONIVA03G01090, ONIVA09G18520, ONIVA09G20360, ONIVA07G19100, ONIVA04G10650, ONIVA03G42740, ONIVA07G14190, ONIVA02G38110,
ONIVA11G01910, EPlONIG00000001587, ONIVA08G04250, ONIVA11G10870, ONIVA02G12190, ONIVA03G34710, ONIVA02G29980, ONIVA05G17390, ONIVA02G10260, ONIVA12G14360, ONIVA08G04430, ONIVA04G23760, ONIVA03G13630, ONIVA09G07330, ONIVA01G44600, ONIVA08G23070, ONIVA05G18120, ONIVA11G11530, ONIVA03G01380, ONIVA02G04450, ONIVA01G16280, ONIVA05G16620, ONIVA10G02190, ONIVA02G04510, ONIVA09G17190,
ONIVA03G01550, ONIVA10G12170, ONIVA01G17630, ONIVA05G14560, ONIVA05G16400, ONIVA11G06740, ONIVA03G38360, ONIVA07G15100, ONIVA08G05780, ONIVA10G20890, ONIVA12G12490, ONIVA06G20240, ONIVA10G02620, ONIVA05G27330, ONIVA03G33190, ONIVA05G02690, ONIVA06G16210, ONIVA01G50100, ONIVA12G18530, ONIVA12G15990, ONIVA04G07610, ONIVA07G21950, ONIVA01G18830, ONIVA11G02120, ONIVA03G11190,
ONIVA04G07920, ONIVA04G28380, ONIVA11G04350, ONIVA08G04970, ONIVA12G04320, ONIVA10G18300, ONIVA08G15690, ONIVA02G40620, ONIVA05G21130, ONIVA08G03540, ONIVA01G33420, ONIVA06G28530, ONIVA01G12030, ONIVA07G03710, ONIVA03G27360, ONIVA05G17540, ONIVA03G08560, ONIVA03G19790, ONIVA09G18990, ONIVA01G01970, ONIVA12G15090, ONIVA05G05750, ONIVA04G17920, ONIVA11G22050, ONIVA07G23360,
ONIVA07G14660, ONIVA05G04700, ONIVA09G04770, ONIVA12G11030, ONIVA06G13250, ONIVA06G03160, ONIVA02G38360, ONIVA03G03360, ONIVA03G31760, ONIVA01G16000, ONIVA05G23360, ONIVA08G04980, ONIVA06G17310, EPlONIG00000000173, ONIVA01G10400, ONIVA04G04890, ONIVA10G08680, ONIVA03G09460, ONIVA09G17340, ONIVA02G27250, ONIVA03G08400, ONIVA01G08210, ONIVA10G20340, ONIVA05G23130, ONIVA09G09110,
ONIVA02G40850, ONIVA10G19350, ONIVA01G25620, ONIVA11G21960, ONIVA07G01150, ONIVA06G30540, EPlONIG00000001844, ONIVA02G24840, ONIVA05G00820, ONIVA01G36760, ONIVA05G00080, ONIVA03G11890, ONIVA10G19370, ONIVA01G48340, ONIVA10G06480, ONIVA04G00750, ONIVA02G26390, ONIVA04G26190, ONIVA04G29650, ONIVA01G42910, ONIVA11G15810, ONIVA11G19270, ONIVA02G10550, ONIVA03G07260, ONIVA04G15020,
ONIVA03G28050, ONIVA07G17940, ONIVA03G38540, ONIVA02G06250, ONIVA03G24240, EPlONIG00000000125, ONIVA06G27240, ONIVA01G07590, ONIVA11G16630, ONIVA10G21370, ONIVA06G22070, ONIVA02G04190, ONIVA03G29170, ONIVA08G00080, ONIVA10G02580, ONIVA07G21150, ONIVA01G48740, ONIVA11G01630, ONIVA03G38700, ONIVA08G02750, ONIVA06G12560, EPlONIG00000000575, ONIVA06G05950, EPlONIG00000001574, ONIVA05G00640,
ONIVA01G48540, ONIVA08G26400, ONIVA06G06200, ONIVA08G13280, ONIVA08G15590, ONIVA01G46670, ONIVA02G40910, EPlONIG00000001888, ONIVA07G17460, ONIVA01G40810, ONIVA11G10920, EPlONIG00000000058, ONIVA02G22380, ONIVA12G15780, ONIVA01G19750, ONIVA03G39450, ONIVA01G09420, ONIVA12G12260, EPlONIG00000000175, ONIVA08G12480, ONIVA09G09910, ONIVA05G20720, EPlONIG00000001219, ONIVA09G04330, ONIVA05G04840,
ONIVA10G10130, ONIVA05G24300, EPlONIG00000001856, ONIVA11G01580, ONIVA05G11040, ONIVA11G22350, ONIVA04G07230, ONIVA09G05570, ONIVA03G30310, ONIVA06G22190, ONIVA05G29560, ONIVA06G12440, ONIVA03G22490, ONIVA12G13250, ONIVA01G50980, EPlONIG00000000698, ONIVA03G32130, ONIVA10G20620, ONIVA09G08770, ONIVA02G34970, ONIVA03G43370, ONIVA06G00820, ONIVA03G40610, ONIVA08G24850, EPlONIG00000000485,
ONIVA01G34670, ONIVA02G24860, ONIVA08G02090, ONIVA08G08750, ONIVA02G17830, ONIVA12G04920, ONIVA01G51050, ONIVA10G10560, ONIVA02G30590, ONIVA06G28450, ONIVA03G05090, ONIVA05G24680, ONIVA05G07000, ONIVA01G11000, ONIVA12G16040, ONIVA07G18240, ONIVA02G01610, ONIVA10G13760, ONIVA06G00530, ONIVA02G09320, ONIVA06G25380, ONIVA08G08270, EPlONIG00000001749, EPlONIG00000001713, ONIVA04G03520,
ONIVA04G24580, ONIVA12G04600, ONIVA05G10020, ONIVA07G23060, ONIVA02G15650, ONIVA05G08030, ONIVA12G16920, ONIVA01G18100, ONIVA12G13830, ONIVA02G24280, ONIVA07G06580, ONIVA01G04000, ONIVA03G16380, ONIVA01G01190, ONIVA02G14970, ONIVA12G14660, ONIVA11G17900, ONIVA05G20180, ONIVA02G29170, EPlONIG00000001586, ONIVA12G00730, ONIVA05G01630, ONIVA03G25030, ONIVA08G02670, ONIVA10G21080,
ONIVA08G06010, ONIVA07G22820, ONIVA06G27430, ONIVA01G26000, ONIVA10G18400, ONIVA01G07870, ONIVA11G20800, ONIVA05G24700, ONIVA10G08350, ONIVA12G05700, ONIVA05G25040, ONIVA07G22600, ONIVA03G09390, ONIVA08G05990, ONIVA11G07300, ONIVA11G05150, ONIVA02G36350, ONIVA12G07370, ONIVA01G10150, ONIVA11G17420, ONIVA11G01400, ONIVA05G09230, ONIVA12G07530, ONIVA01G18880, ONIVA06G19040,
ONIVA11G20370, ONIVA01G02350, ONIVA02G29210, ONIVA08G07590, ONIVA10G13960, ONIVA02G21550, ONIVA06G12070, ONIVA06G26120, ONIVA01G28660, ONIVA05G04470, ONIVA02G24350, ONIVA02G25970, ONIVA05G24410, ONIVA05G23590, ONIVA01G16860, ONIVA10G09200, ONIVA06G15030, ONIVA09G08530, EPlONIG00000001952, ONIVA11G04850, ONIVA08G11330, ONIVA01G47060, ONIVA08G11620, ONIVA04G10240, ONIVA01G28910,
ONIVA11G13850, ONIVA10G17220, ONIVA12G05400, ONIVA03G34480, ONIVA08G05680, ONIVA01G23300, ONIVA12G18650, ONIVA01G01770, ONIVA12G07150, ONIVA01G14190, EPlONIG00000001421, ONIVA08G23760, ONIVA06G15160, ONIVA11G01810, ONIVA08G26820, ONIVA06G26220, ONIVA07G23700, ONIVA03G06000, ONIVA01G03940, ONIVA03G34070, ONIVA06G21850, ONIVA11G05500, ONIVA08G26570, ONIVA02G22500, EPlONIG00000001776,
ONIVA09G17100, ONIVA06G20730, ONIVA03G06620, ONIVA04G18920, ONIVA06G14880, ONIVA02G02800, ONIVA05G15310, ONIVA06G31300, ONIVA08G12630, ONIVA07G17740, ONIVA01G49510, ONIVA10G12370, ONIVA11G06270, ONIVA03G21620, ONIVA04G15110, EPlONIG00000000206, ONIVA04G20420, ONIVA10G18870, ONIVA07G02370, ONIVA03G11440, ONIVA12G16330, ONIVA02G11550, ONIVA08G02470, ONIVA09G01920, ONIVA03G35480,
ONIVA06G15830, ONIVA07G23730, ONIVA01G50270, ONIVA01G17080, ONIVA10G21700, ONIVA06G21070, ONIVA03G02990, ONIVA05G15990, ONIVA03G35490, ONIVA01G45250, ONIVA02G25120, ONIVA02G06830, EPlONIG00000001036, ONIVA04G18420, ONIVA06G04640, ONIVA04G20600, EPlONIG00000001526, ONIVA12G14150, ONIVA03G25160, ONIVA11G08240, ONIVA05G16200, ONIVA10G14400, ONIVA03G36210, ONIVA05G00630, ONIVA04G29380,
ONIVA05G00730, ONIVA12G14570, ONIVA08G03430, ONIVA12G07130, ONIVA11G16590, ONIVA10G00520, ONIVA11G04530, ONIVA07G02380, ONIVA04G21150, EPlONIG00000001820, ONIVA01G11580, ONIVA12G18800, ONIVA06G13540, ONIVA10G13280, ONIVA12G06620, ONIVA01G50440, ONIVA02G02990, ONIVA11G09950, ONIVA08G23750, ONIVA01G33190, EPlONIG00000000045, ONIVA08G05900, ONIVA07G06170, ONIVA03G06330, ONIVA06G05460,
ONIVA05G02540, ONIVA01G05620, ONIVA08G02760, ONIVA03G33420, ONIVA11G08970, ONIVA06G13440, ONIVA01G40040
